Pathway: Propanoate metabolism - Amphritea japonica
KEGG pathway ajp00640
Organism: Amphritea japonica (Prokaryotes > Bacteria > other Gammaproteobacteria > Amphritea)
The steps and any description are KEGG's general ones. This genome's genes are matched to them by orthology.
Class: Metabolism > Carbohydrate metabolism

Methylcitrate cycle (module M00982, complete in this genome):
(1) Oxaloacetate + Propanoyl-CoA <=> 2-Methylcitrate. 2-Methylcitrate + CoA <=> Propanoyl-CoA + Oxaloacetate + H2O (R00931, EC 2.3.3.5). Catalysed by 2-methylcitrate synthase: prpC (AMJAP_1737).
(2) 2-Methylcitrate => 2-Methyl-trans-aconitate. 2-Methylcitrate <=> 2-Methyl-trans-aconitate + H2O (R11263, EC 4.2.1.117). Catalysed by 2-methylcitrate dehydratase (2-methyl-trans-aconitate forming): AMJAP_1736.
(3) 2-Methyl-trans-aconitate <=> (Z)-But-2-ene-1,2,3-tricarboxylate (R11264, EC 5.3.3.-). Catalysed by 2-methylaconitate isomerase: AMJAP_1735.
(4) (Z)-But-2-ene-1,2,3-tricarboxylate <=> (2S,3R)-3-Hydroxybutane-1,2,3-tricarboxylate. (2S,3R)-3-Hydroxybutane-1,2,3-tricarboxylate <=> (Z)-But-2-ene-1,2,3-tricarboxylate + H2O (R04425, EC 4.2.1.99). Catalysed by aconitate hydratase 2 / 2-methylisocitrate dehydratase: acnB (AMJAP_1771).
(5) (2S,3R)-3-Hydroxybutane-1,2,3-tricarboxylate <=> Succinate. (2S,3R)-3-Hydroxybutane-1,2,3-tricarboxylate <=> Pyruvate + Succinate (R00409, EC 4.1.3.30). Catalysed by methylisocitrate lyase: prpB (AMJAP_1738).
(6) Succinate => Fumarate. Quinone + Succinate <=> Hydroquinone + Fumarate (R02164, EC 1.3.5.1). Catalysed by succinate dehydrogenase flavoprotein subunit: sdhA (AMJAP_1381); succinate dehydrogenase iron-sulfur subunit: sdhB (AMJAP_1382); succinate dehydrogenase cytochrome b subunit: sdhC (AMJAP_1379); succinate dehydrogenase membrane anchor subunit: sdhD (AMJAP_1380).
(7) Fumarate => (S)-Malate. (S)-Malate <=> Fumarate + H2O (R01082, EC 4.2.1.2). Catalysed by fumarate hydratase, class I: fumA (AMJAP_2653).
(8) (S)-Malate => Oxaloacetate. (S)-Malate + NAD+ <=> Oxaloacetate + NADH + H+ (R00342, EC 1.1.1.37). Catalysed by malate dehydrogenase: mdh (AMJAP_1623). Alternatively: (S)-Malate + Quinone <=> Oxaloacetate + Hydroquinone (R00361, EC 1.1.5.4). Catalysed by malate dehydrogenase (quinone): mqo (AMJAP_2000).

Further reactions:
- Propenoyl-CoA <=> 3-Hydroxypropionyl-CoA. 3-Hydroxypropionyl-CoA <=> Propenoyl-CoA + H2O (R03045, EC 4.2.1.17). Catalysed by enoyl-CoA hydratase: paaF (AMJAP_2206); 3-hydroxyacyl-CoA dehydrogenase / enoyl-CoA hydratase / 3-hydroxybutyryl-CoA epimerase / enoyl-CoA isomerase: AMJAP_2532, AMJAP_2913.
- 3-Oxopropanoate => Acetyl-CoA. 3-Oxopropanoate + CoA + NAD+ <=> Acetyl-CoA + CO2 + NADH + H+ (R00705, EC 1.2.1.18, 1.2.1.27). Catalysed by malonate-semialdehyde dehydrogenase (acetylating) / methylmalonate-semialdehyde dehydrogenase: AMJAP_2010, AMJAP_2107.
- 3-Oxopropanoate => Acetyl-CoA. 3-Oxopropanoate + CoA + NADP+ <=> Acetyl-CoA + CO2 + NADPH + H+ (R00706, EC 1.2.1.18). Catalysed by malonate-semialdehyde dehydrogenase (acetylating) / methylmalonate-semialdehyde dehydrogenase: AMJAP_2010, AMJAP_2107.
- Propanoyl-CoA <=> Propionyladenylate. Propionyladenylate + CoA <=> AMP + Propanoyl-CoA (R00926, EC 6.2.1.1, 6.2.1.17). Catalysed by acetyl-CoA synthetase: AMJAP_0182, AMJAP_0562, AMJAP_1429; propionyl-CoA synthetase: AMJAP_1674, AMJAP_2005.
- Propionyladenylate <=> Propanoate. ATP + Propanoate <=> Diphosphate + Propionyladenylate (R01354, EC 6.2.1.1, 6.2.1.17). Catalysed by acetyl-CoA synthetase: AMJAP_0182, AMJAP_0562, AMJAP_1429; propionyl-CoA synthetase: AMJAP_1674, AMJAP_2005.
- Propanoate <=> Propanoyl-CoA. ATP + Propanoate + CoA <=> ADP + Orthophosphate + Propanoyl-CoA (R00920, EC 6.2.1.13). Catalysed by acetate---CoA ligase (ADP-forming): AMJAP_2985.
- Propanoyl phosphate <=> Propanoyl-CoA. Propanoyl-CoA + Orthophosphate <=> Propanoyl phosphate + CoA (R00921, EC 2.3.1.8). Catalysed by phosphate acetyltransferase: AMJAP_2760; phosphate acetyltransferase: AMJAP_2149.
- Thiamin diphosphate + 2-Oxobutanoate => 2-(alpha-Hydroxypropyl)thiamine diphosphate. 2-Oxobutanoate + Thiamin diphosphate <=> 2-(alpha-Hydroxypropyl)thiamine diphosphate + CO2 (R10996, EC 1.2.4.4). Catalysed by 2-oxoisovalerate dehydrogenase E1 component subunit alpha: pdhA (AMJAP_2752); 2-oxoisovalerate dehydrogenase E1 component subunit beta: pdhB (AMJAP_2753).
- 2-(alpha-Hydroxypropyl)thiamine diphosphate + Enzyme N6-(lipoyl)lysine <=> Enzyme N6-(S-propyldihydrolipoyl)lysine + Thiamin diphosphate (R10997, EC 1.2.4.4). Catalysed by 2-oxoisovalerate dehydrogenase E1 component subunit alpha: pdhA; 2-oxoisovalerate dehydrogenase E1 component subunit beta: pdhB.
- Enzyme N6-(S-propyldihydrolipoyl)lysine => Enzyme N6-(dihydrolipoyl)lysine + Propanoyl-CoA. Propanoyl-CoA + Enzyme N6-(dihydrolipoyl)lysine <=> CoA + Enzyme N6-(S-propyldihydrolipoyl)lysine (R10998, EC 2.3.1.168). Catalysed by 2-oxoisovalerate dehydrogenase E2 component (dihydrolipoyl transacylase): AMJAP_2754.
- Enzyme N6-(dihydrolipoyl)lysine => Enzyme N6-(lipoyl)lysine. Enzyme N6-(dihydrolipoyl)lysine + NAD+ <=> Enzyme N6-(lipoyl)lysine + NADH + H+ (R07618, EC 1.8.1.4). Catalysed by dihydrolipoyl dehydrogenase: lpd (AMJAP_1385).
- Propanoate <=> Propanoyl-CoA. Acetyl-CoA + Propanoate <=> Acetate + Propanoyl-CoA (R00928, EC 2.8.3.1). Catalysed by propionate CoA-transferase: pct (AMJAP_2929).
- Propanoate <=> Propanoyl phosphate. ATP + Propanoate <=> ADP + Propanoyl phosphate (R01353, EC 2.7.2.1). Catalysed by acetate kinase: ackA (AMJAP_2761).
- Propenoyl-CoA => Propanoyl-CoA. Propanoyl-CoA + NADP+ <=> Propenoyl-CoA + NADPH + H+ (R00919, EC 1.3.1.-). Catalysed by acrylyl-CoA reductase (NADPH): AMJAP_2674.
- 3-Oxopropanoate <=> beta-Alanine. L-Alanine + 3-Oxopropanoate <=> Pyruvate + beta-Alanine (R00907, EC 2.6.1.18). Catalysed by beta-alanine--pyruvate transaminase: AMJAP_2108, AMJAP_2310.
- Acetyl-CoA => Malonyl-CoA. ATP + Acetyl-CoA + HCO3- <=> ADP + Orthophosphate + Malonyl-CoA (R00742, EC 6.4.1.2). Catalysed by acetyl-CoA carboxylase, biotin carboxylase subunit: accC (AMJAP_2742); acetyl-CoA carboxylase carboxyl transferase subunit alpha: accA (AMJAP_0488); acetyl-CoA carboxylase carboxyl transferase subunit beta: accD (AMJAP_1790); acetyl-CoA carboxylase biotin carboxyl carrier protein: accB (AMJAP_2741).
- Malonyl-CoA => Acetyl-CoA. Malonyl-CoA <=> Acetyl-CoA + CO2 (R00233, EC 4.1.1.9). Catalysed by malonyl-CoA decarboxylase: AMJAP_0227.
- (S)-Methylmalonate semialdehyde => Propanoyl-CoA. (S)-Methylmalonate semialdehyde + CoA + NAD+ <=> Propanoyl-CoA + CO2 + NADH + H+ (R00935, EC 1.2.1.27). Catalysed by malonate-semialdehyde dehydrogenase (acetylating) / methylmalonate-semialdehyde dehydrogenase: AMJAP_2010, AMJAP_2107.
- Succinate <=> Succinyl-CoA. ATP + Succinate + CoA <=> ADP + Orthophosphate + Succinyl-CoA (R00405, EC 6.2.1.5). Catalysed by succinyl-CoA synthetase alpha subunit: sucD (AMJAP_1387); succinyl-CoA synthetase beta subunit: sucC (AMJAP_1386).
- (S)-Lactate <=> Lactoyl-CoA. Lactoyl-CoA + Propanoate <=> (S)-Lactate + Propanoyl-CoA (R01449, EC 2.8.3.1). Catalysed by propionate CoA-transferase: pct.

Modules complete in this genome:
- Methylcitrate cycle (M00982)
